Lipid metabolism > sphingolipid metabolism > sphingolipid desaturation > clade-I delta-8 sphingolipid desaturase (SLD)
Glycine max, MapMan bin assignment (MapMan store resource 533)

Identifier: 5.4.2.1
Parent bin: Lipid metabolism > sphingolipid metabolism > sphingolipid desaturation

Genes assigned to this bin (6):
- glyma.18g120400
- SLD1.1 (delta8-sphingolipid desaturase 1)
- SLD1.2 (delta8-sphingolipid desaturase 1)
- SLD1.3 (delta(8)-fatty-acid desaturase 2-like)
- SLD1.4 (sphingolipid delta-8 desaturase)
- SLD1.5 (delta8-sphingolipid desaturase)
